Gut microbiome atlas model msp_0264: Terpenoid backbone biosynthesis
Organism: Parabacteroides sp. SN4 (metagenomic species pangenome msp_0264)
15 reactions.
The model file names no subsystems; reactions are grouped by the subsystem or pathway that their identifiers have in BiGG, VMH, KEGG or MetaCyc, so a group may be only a fragment of its pathway.

- 2 NAD + CoA + Mevalonic acid <=> 2 NADH + 2 H+ + HMG-CoA in the cytosol. (R)-Mevalonate:NAD+ oxidoreductase (CoA-acetylating) (EC 1.1.1.88), no gene assigned.
- ATP + 5-phosphomevalonate <=> ADP + 5-diphosphomevalonate in the cytosol. ATP:(R)-5-phosphomevalonate phosphotransferase (EC 2.7.4.2), no gene assigned.
- ATP + 5-diphosphomevalonate => ADP + Phosphate + CO2 + Isopentenyldiphosphate in the cytosol. ATP:(R)-5-diphosphomevalonate carboxy-lyase (dehydrating) (EC 4.1.1.33), no gene assigned.
- Isopentenyldiphosphate <=> DMAPP in the cytosol. Isopentenyl-diphosphate delta3-delta2-isomerase (EC 5.3.3.2), no gene assigned.
- Isopentenyldiphosphate + DMAPP => PPi + Geranyldiphosphate in the cytosol. Dimethylallyl-diphosphate:isopentenyl-diphosphate (EC 2.5.1.1, 2.5.1.10, 2.5.1.29), no gene assigned.
- Isopentenyldiphosphate + Geranyldiphosphate => PPi + Farnesyldiphosphate in the cytosol. Geranyl-diphosphate:isopentenyl-diphosphate geranyltrans-transferase (EC 2.5.1.1, 2.5.1.10, 2.5.1.29), no gene assigned.
- Isopentenyldiphosphate + Farnesyldiphosphate => PPi + Geranylgeranyl diphosphate in the cytosol. trans,trans-Farnesyl-diphosphate:isopentenyl-diphosphate (EC 2.5.1.29), no gene assigned.
- 7 Isopentenyldiphosphate + Farnesyldiphosphate => 7 PPi + all trans Decaprenyl diphosphate in the cytosol. decaprenyl synthase (EC 2.5.1.91), no gene assigned.
- CTP + 2-C-methyl-D-erythritol4-phosphate <=> PPi + 4--cytidine5-diphospho-2-C-methyl-D-erythritol in the cytosol. CTP: 2-C-Methyl-D-erythritol 4-phosphate cytidylyltransferase (EC 2.7.7.60), no gene assigned.
- ATP + 4--cytidine5-diphospho-2-C-methyl-D-erythritol <=> ADP + 2-phospho-4--cytidine5-diphospho-2-C-methyl-D-erythritol in the cytosol. ATP: 4-(Cytidine 5'-diphospho)-2-C-methyl-D-erythritol (EC 2.7.1.148), no gene assigned.
- CMP + 2-C-methyl-D-erythritol2-4-cyclodiphosphate => 2-phospho-4--cytidine5-diphospho-2-C-methyl-D-erythritol in the cytosol. 2-Phospho-4-(cytidine 5'-diphospho)-2-C-methyl-D-erythritol (EC 4.6.1.12), no gene assigned.
- NADP + 2-C-methyl-D-erythritol4-phosphate <=> NADPH + H+ + 1-deoxy-D-xylulose5-phosphate in the cytosol. 1-Deoxy-D-xylulose-5-phosphate isomeroreductase (EC 1.1.1.267), no gene assigned.
- 2-C-methyl-D-erythritol2-4-cyclodiphosphate + 2 Reducedferredoxin <=> H2O + 1-Hydroxy-2-methyl-2-butenyl 4-diphosphate + 2 Oxidizedferredoxin in the cytosol. (E)-4-hydroxy-3-methylbut-2-en-1-yl-diphosphate:oxidized ferredoxinoxidoreductase (hydrating) (EC 1.17.7.1), no gene assigned.
- NADPH + H+ + 1-Hydroxy-2-methyl-2-butenyl 4-diphosphate => H2O + NADP + Isopentenyldiphosphate in the cytosol. isopentenyl-diphosphate:NAD(P)+ oxidoreductase (EC 1.17.1.2), no gene assigned.
- NADH + H+ + 1-Hydroxy-2-methyl-2-butenyl 4-diphosphate => H2O + NAD + DMAPP in the cytosol. 1-hydroxy-2-methyl-2-(E)-butenyl 4-diphosphate reductase (dmpp) (EC 1.17.1.2), no gene assigned.